Fructose and mannose metabolism - Thermosipho melanesiensis
KEGG pathway tme00051
Organism: Thermosipho melanesiensis (Prokaryotes > Bacteria > Thermotogota > Thermosipho)
The steps and any description are KEGG's general ones. This genome's genes are matched to them by orthology.
Class: Metabolism > Carbohydrate metabolism

GDP-Man biosynthesis, Fru-6P => GDP-Man (module M01000, complete in this genome):
1. D-Fructose 6-phosphate <=> D-Mannose 6-phosphate. D-Mannose 6-phosphate <=> D-Fructose 6-phosphate (R00772, EC 5.3.1.8). Catalysed by mannose-6-phosphate isomerase: Tmel_1535.
2. D-Mannose 6-phosphate <=> D-Mannose 1-phosphate (R01818, EC 5.4.2.8). Catalysed by phosphomannomutase: Tmel_0573.
3. D-Mannose 1-phosphate => GDP-mannose. GTP + D-Mannose 1-phosphate <=> Diphosphate + GDP-mannose (R00885, EC 2.7.7.13). Catalysed by mannose-1-phosphate guanylyltransferase: Tmel_0653.

Further reactions:
D-Fructose => D-Fructose 6-phosphate. ATP + D-Fructose <=> ADP + D-Fructose 6-phosphate (R00760, EC 2.7.1.4). Catalysed by fructokinase: Tmel_0534.
D-Fructose 6-phosphate => D-Fructose 1,6-bisphosphate. ATP + D-Fructose 6-phosphate <=> ADP + D-Fructose 1,6-bisphosphate (R00756, EC 2.7.1.11). Catalysed by 6-phosphofructokinase 1: Tmel_1595; 6-phosphofructokinase 2: Tmel_1834; ATP-dependent phosphofructokinase / diphosphate-dependent phosphofructokinase: Tmel_0806, Tmel_1902.
D-Fructose 1,6-bisphosphate => D-Fructose 6-phosphate. D-Fructose 1,6-bisphosphate + H2O <=> D-Fructose 6-phosphate + Orthophosphate (R00762, EC 3.1.3.11). Catalysed by fructose-1,6-bisphosphatase II: Tmel_0866.
D-Fructose 6-phosphate <=> D-Fructose 1,6-bisphosphate. Diphosphate + D-Fructose 6-phosphate <=> Orthophosphate + D-Fructose 1,6-bisphosphate (R00764, EC 2.7.1.90). Catalysed by ATP-dependent phosphofructokinase / diphosphate-dependent phosphofructokinase: Tmel_0806, Tmel_1902.
D-Fructose 1,6-bisphosphate <=> D-Glyceraldehyde 3-phosphate. D-Fructose 1,6-bisphosphate <=> Glycerone phosphate + D-Glyceraldehyde 3-phosphate (R01068, EC 4.1.2.13). Catalysed by fructose-bisphosphate aldolase, class II: Tmel_1272.
D-Glyceraldehyde 3-phosphate <=> Glycerone phosphate (R01015, EC 5.3.1.1). Catalysed by triosephosphate isomerase (TIM): Tmel_1264.
D-Fructose 1-phosphate <=> Glycerone phosphate + D-Glyceraldehyde (R02568, EC 4.1.2.13). Catalysed by fructose-bisphosphate aldolase, class II: Tmel_1272.
D-Fructose 1-phosphate => D-Fructose 1,6-bisphosphate. ATP + D-Fructose 1-phosphate <=> ADP + D-Fructose 1,6-bisphosphate (R13203, EC 2.7.1.56). Catalysed by 1-phosphofructokinase: Tmel_0676.
L-Fuculose 1-phosphate => (S)-Lactaldehyde + Glycerone phosphate. L-Fuculose 1-phosphate <=> Glycerone phosphate + (S)-Lactaldehyde (R02262, EC 4.1.2.17). Catalysed by L-fuculose-phosphate aldolase: Tmel_1861.
D-Allose 6-phosphate <=> D-Allulose 6-phosphate (R09030, EC 5.3.1.6). Catalysed by ribose 5-phosphate isomerase B: Tmel_1182.

Modules complete in this genome:
GDP-Man biosynthesis, Fru-6P => GDP-Man (M01000)
